Pathway: Steroid degradation - Shewanella spartinae
KEGG pathway sspa00984
Organism: Shewanella spartinae (Prokaryotes > Bacteria > other Gammaproteobacteria > Shewanella)
The steps and any description are KEGG's general ones. This genome's genes are matched to them by orthology.
Class: Metabolism > Xenobiotics biodegradation and metabolism

## Reactions
3-[(3aS,4S,5R,7aS)-5-Hydroxy-7a-methyl-1-oxooctahydro-1H-inden-4-yl]-3-oxopropanoyl-CoA => Acetyl-CoA + (3aS,4S,5R,7aS)-5-Hydroxy-7a-methyl-1-oxooctahydro-1H-indene-4-carboxyl-CoA. 3-[(3aS,4S,5R,7aS)-5-Hydroxy-7a-methyl-1-oxooctahydro-1H-inden-4-yl]-3-oxopropanoyl-CoA + CoA <=> (3aS,4S,5R,7aS)-5-Hydroxy-7a-methyl-1-oxooctahydro-1H-indene-4-carboxyl-CoA + Acetyl-CoA (R13479, EC 2.3.1.16). Catalysed by acetyl-CoA acyltransferase: fadA (K0I31_00090), fadI (K0I31_12655), K0I31_14875.
9-Carboxy-6-methyl-3,7-dioxononanoyl-CoA => Acetyl-CoA + 7-Carboxy-4-methyl-5-oxoheptanoyl-CoA. 9-Carboxy-6-methyl-3,7-dioxononanoyl-CoA + CoA <=> 7-Carboxy-4-methyl-5-oxoheptanoyl-CoA + Acetyl-CoA (R13483, EC 2.3.1.16). Catalysed by acetyl-CoA acyltransferase: fadA, fadI, K0I31_14875.
3,24-Dioxocholest-4-en-26-oyl-CoA => Propanoyl-CoA + 3-Oxochol-4-en-24-oyl-CoA. 3,24-Dioxocholest-4-en-26-oyl-CoA + CoA <=> 3-Oxochol-4-en-24-oyl-CoA + Propanoyl-CoA (R13467, EC 2.3.1.16). Catalysed by acetyl-CoA acyltransferase: fadA, fadI, K0I31_14875.
3,22-Dioxochol-4-en-24-oyl-CoA => Acetyl-CoA + 3-Oxopregnene-20-carboxyl-CoA. 3,22-Dioxochol-4-en-24-oyl-CoA + CoA <=> 3-Oxopregnene-20-carboxyl-CoA + Acetyl-CoA (R13471, EC 2.3.1.16). Catalysed by acetyl-CoA acyltransferase: fadA, fadI, K0I31_14875.
